Pathway: DNA replication - Prosthecochloris aestuarii
KEGG pathway paa03030
Organism: Prosthecochloris aestuarii (Prokaryotes > Bacteria > Chlorobiota > Prosthecochloris)
Genes are placed on KEGG's reference pathway by orthology. The organism may not use every step.
Class: Genetic Information Processing > Replication and repair

Genes
* Paes_0987: DNA polymerase III, epsilon subunit [K02342; EC 2.7.7.7]
* Paes_1035: DNA polymerase III, epsilon subunit [K02342; EC 2.7.7.7]
* Paes_1420: DNA-directed DNA polymerase [K02342; EC 2.7.7.7]
* Paes_0921: DNA polymerase III, alpha subunit [K02337; EC 2.7.7.7]
* Paes_1470: DNA polymerase III, subunits gamma and tau [K02343; EC 2.7.7.7]
* Paes_0548: DNA-directed DNA polymerase [K02341; EC 2.7.7.7]
* Paes_1965: DNA polymerase III, delta subunit [K02340; EC 2.7.7.7]
* Paes_0002: DNA polymerase III, beta subunit [K02338; EC 2.7.7.7]
* Paes_0338: replicative DNA helicase [K02314; EC 5.6.2.3]
* Paes_0586: DNA primase [K02316; EC 2.7.7.101]
* Paes_0159: single-strand binding protein [K03111]
* Paes_1964: single-strand binding protein [K03111]
* Paes_0543: Ribonuclease H [K03469; EC 3.1.26.4]
* Paes_0017: Ribonuclease H [K03470; EC 3.1.26.4]
* Paes_0494: DNA polymerase I [K02335; EC 2.7.7.7]
* Paes_0427: DNA ligase, NAD-dependent [K01972; EC 6.5.1.2]
